Transport in unclassified Anaeroplasmataceae (metagenomic species pangenome msp_1890)
Subsystem of Gut microbiome atlas model msp_1890, a genome-scale metabolic model of unclassified Anaeroplasmataceae (metagenomic species pangenome msp_1890). It holds 141 reactions.
The model file names no subsystems; reactions are grouped by the subsystem or pathway that their identifiers have in BiGG, VMH, KEGG or MetaCyc, so a group may be only a fragment of its pathway.

1. t_Cl
   Cl- [boundary] <=> Cl- [cytosol]

2. t_Sulfate
   Sulfate [boundary] <=> Sulfate [cytosol]

3. t_Cu2+
   Cu2+ [boundary] <=> Cu2+ [cytosol]

4. t_Mg
   Mg [boundary] <=> Mg [cytosol]

5. t_Ca2+
   Ca2+ [boundary] <=> Ca2+ [cytosol]

6. t_NH3
   NH3 [boundary] <=> NH3 [cytosol]

7. t_H2O
   H2O [boundary] <=> H2O [cytosol]

8. t_Biomass
   Biomass [boundary] <=> Biomass [cytosol]

9. t_D-Lactate
   D-Lactate [boundary] <=> D-Lactate [cytosol]

10. t_Ethanol
   Ethanol [boundary] <=> Ethanol [cytosol]

11. t_Formate
   Formate [boundary] <=> Formate [cytosol]

12. t_H2
   H2 [boundary] <=> H2 [cytosol]

13. t_L-Lactate
   L-Lactate [boundary] <=> L-Lactate [cytosol]

14. t_Phosphate
   Phosphate [boundary] <=> Phosphate [cytosol]

15. t_Propionate
   Propionate [boundary] <=> Propionate [cytosol]

16. t_O2
   O2 [boundary] <=> O2 [cytosol]

17. t_D-Glucose
   D-Glucose [boundary] <=> D-Glucose [cytosol]

18. t_CO2
   CO2 [boundary] <=> CO2 [cytosol]

19. t_Acetate
   Acetate [boundary] <=> Acetate [cytosol]

20. t_Succinate
   Succinate [boundary] <=> Succinate [cytosol]

21. t_(S,S)-2,3-Butanediol
   (S,S)-2,3-Butanediol [boundary] <=> (S,S)-2,3-Butanediol [cytosol]

22. t_BDOH
   BDOH [boundary] <=> BDOH [cytosol]

23. t_H2S
   H2S [boundary] <=> H2S [cytosol]

24. t_Fe2
   Fe2+ [boundary] <=> Fe2+ [cytosol]

25. t_fe3
   fe3 [boundary] <=> fe3 [cytosol]

26. t_Acetaldehyde
   Acetaldehyde [boundary] <=> Acetaldehyde [cytosol]

27. t_Adenosine
   Adenosine [boundary] <=> Adenosine [cytosol]

28. t_AMP
   AMP [boundary] <=> AMP [cytosol]

29. t_Amylotriose
   Amylotriose [boundary] <=> Amylotriose [cytosol]

30. t_Choline
   Choline [boundary] <=> Choline [cytosol]

31. t_Cytidine
   Cytidine [boundary] <=> Cytidine [cytosol]

32. t_Cytosine
   Cytosine [boundary] <=> Cytosine [cytosol]

33. t_DAlanine
   D-Alanine [boundary] <=> D-Alanine [cytosol]

34. t_Deoxyadenosine
   Deoxyadenosine [boundary] <=> Deoxyadenosine [cytosol]

35. t_Deoxycytidine
   Deoxycytidine [boundary] <=> Deoxycytidine [cytosol]

36. t_Deoxyguanosine
   Deoxyguanosine [boundary] <=> Deoxyguanosine [cytosol]

37. t_Deoxyinosine
   Deoxyinosine [boundary] <=> Deoxyinosine [cytosol]

38. t_Deoxyuridine
   Deoxyuridine [boundary] <=> Deoxyuridine [cytosol]

39. t_DRibose
   D-Ribose [boundary] <=> D-Ribose [cytosol]

40. t_Glycerol
   Glycerol [boundary] <=> Glycerol [cytosol]

41. t_GSH
   GSH [boundary] <=> GSH [cytosol]

42. t_Guanine
   Guanine [boundary] <=> Guanine [cytosol]

43. t_H2S2O3
   H2S2O3 [boundary] <=> H2S2O3 [cytosol]

44. t_Heme
   Heme [boundary] <=> Heme [cytosol]

45. t_Homocysteine
   Homocysteine [boundary] <=> Homocysteine [cytosol]

46. t_HYXN
   HYXN [boundary] <=> HYXN [cytosol]

47. t_Inosine
   Inosine [boundary] <=> Inosine [cytosol]

48. t_LACT
   LACT [boundary] <=> LACT [cytosol]

49. t_LAlanine
   L-Alanine [boundary] <=> L-Alanine [cytosol]

50. t_LArginine
   L-Arginine [boundary] <=> L-Arginine [cytosol]

51. t_LAsparagine
   L-Asparagine [boundary] <=> L-Asparagine [cytosol]

52. t_LAspartate
   L-Aspartate [boundary] <=> L-Aspartate [cytosol]

53. t_LCysteine
   L-Cysteine [boundary] <=> L-Cysteine [cytosol]

54. t_LGlutamate
   L-Glutamate [boundary] <=> L-Glutamate [cytosol]

55. t_LGlutamine
   L-Glutamine [boundary] <=> L-Glutamine [cytosol]

56. t_LHistidine
   L-Histidine [boundary] <=> L-Histidine [cytosol]

57. t_LInositol
   L-Inositol [boundary] <=> L-Inositol [cytosol]

58. t_LIsoleucine
   L-Isoleucine [boundary] <=> L-Isoleucine [cytosol]

59. t_LLeucine
   L-Leucine [boundary] <=> L-Leucine [cytosol]

60. t_LLysine
   L-Lysine [boundary] <=> L-Lysine [cytosol]

61. t_LMethionine
   L-Methionine [boundary] <=> L-Methionine [cytosol]

62. t_LPhenylalanine
   L-Phenylalanine [boundary] <=> L-Phenylalanine [cytosol]

63. t_LThreonine
   L-Threonine [boundary] <=> L-Threonine [cytosol]

64. t_LTryptophan
   L-Tryptophan [boundary] <=> L-Tryptophan [cytosol]

65. t_LTyrosine
   L-Tyrosine [boundary] <=> L-Tyrosine [cytosol]

66. t_LValine
   L-Valine [boundary] <=> L-Valine [cytosol]

67. t_Maltose
   Maltose [boundary] <=> Maltose [cytosol]

68. t_Niacin
   Niacin [boundary] <=> Niacin [cytosol]

69. t_PPi
   PPi [boundary] <=> PPi [cytosol]

70. t_Pyridoxol
   Pyridoxol [boundary] <=> Pyridoxol [cytosol]

71. t_XAN
   XAN [boundary] <=> XAN [cytosol]

72. t_5Deoxyadenosine
   5'-Deoxyadenosine [boundary] <=> 5'-Deoxyadenosine [cytosol]

73. t_Acetoacetate
   Acetoacetate [boundary] <=> Acetoacetate [cytosol]

74. t_CysGly
   Cys-Gly [boundary] <=> Cys-Gly [cytosol]

75. t_Glycine
   Glycine [boundary] <=> Glycine [cytosol]

76. t_Glycolaldehyde
   Glycolaldehyde [boundary] <=> Glycolaldehyde [cytosol]

77. t_LProline
   L-Proline [boundary] <=> L-Proline [cytosol]

78. t_Maltohexaose
   Maltohexaose [boundary] <=> Maltohexaose [cytosol]

79. t_Methanol
   Methanol [boundary] <=> Methanol [cytosol]

80. t_NAcetylDglucosamine
   N-Acetyl-D-glucosamine [boundary] <=> N-Acetyl-D-glucosamine [cytosol]

81. t_PM
   PM [boundary] <=> PM [cytosol]

82. t_Putrescine
   Putrescine [boundary] <=> Putrescine [cytosol]

83. t_Pyridoxal
   Pyridoxal [boundary] <=> Pyridoxal [cytosol]

84. t_Riboflavin
   Riboflavin [boundary] <=> Riboflavin [cytosol]

85. t_Spermidine
   Spermidine [boundary] <=> Spermidine [cytosol]

86. t_Sucrose
   Sucrose [boundary] <=> Sucrose [cytosol]

87. t_Taurine
   Taurine [boundary] <=> Taurine [cytosol]

88. t_Thiamin
   Thiamin [boundary] <=> Thiamin [cytosol]

89. t_Thymidine
   Thymidine [boundary] <=> Thymidine [cytosol]

90. t_Thyminose
   Thyminose [boundary] <=> Thyminose [cytosol]

91. t_Uracil
   Uracil [boundary] <=> Uracil [cytosol]

92. t_Uridine
   Uridine [boundary] <=> Uridine [cytosol]

93. t_Mn2+
   Mn2+ [boundary] <=> Mn2+ [cytosol]

94. t_Formaldehyde
   Formaldehyde [boundary] <=> Formaldehyde [cytosol]

95. t_Fumarate
   Fumarate [boundary] <=> Fumarate [cytosol]

96. t_Adenine
   Adenine [boundary] <=> Adenine [cytosol]

97. t_Nicotinamide
   Nicotinamide [boundary] <=> Nicotinamide [cytosol]

98. t_4-Hydroxybenzoate
   4-Hydroxybenzoate [boundary] <=> 4-Hydroxybenzoate [cytosol]

99. t_Co2+
   Co2+ [boundary] <=> Co2+ [cytosol]

100. t_D-Glutamate
   D-Glutamate [boundary] <=> D-Glutamate [cytosol]

101. t_Chorismate
   Chorismate [boundary] <=> Chorismate [cytosol]

102. t_Folate
   Folate [boundary] <=> Folate [cytosol]

103. t_Siroheme
   Siroheme [boundary] <=> Siroheme [cytosol]

104. t_Menaquinone 7
   Menaquinone 7 [boundary] <=> Menaquinone 7 [cytosol]

105. NADH dehydrogenase (menaquinone-7 & 4 protons), EC 1.6.5.3
   NADH [cytosol] + 5 H+ [cytosol] + Menaquinone 7 [cytosol] => NAD [cytosol] + mql7 [cytosol] + 4 H+ [extracellularC]

106. NADH dehydrogenase (Menaquinone 7 & 2 protons)
   NADH [cytosol] + 3 H+ [cytosol] + Menaquinone 7 [cytosol] => NAD [cytosol] + mql7 [cytosol] + 2 H+ [extracellularC]

107. t_2-Demethylmenaquinone 8
   2-Demethylmenaquinone 8 [boundary] <=> 2-Demethylmenaquinone 8 [cytosol]

108. NADH dehydrogenase (demethylmenaquinone-8 & 3 protons) (periplasm), EC 1.6.5.3
   NADH [cytosol] + 2-Demethylmenaquinone 8 [cytosol] + H+ [extracellularC] => NAD [cytosol] + 2-Demethylmenaquinol 8 [cytosol]

109. NADH dehydrogenase (demethylmenaquinone-8 & 2.8 protons), EC 1.6.5.3
   NADH [cytosol] + 3.8 H+ [cytosol] + 2-Demethylmenaquinone 8 [cytosol] => NAD [cytosol] + 2-Demethylmenaquinol 8 [cytosol] + 2.8 H+ [extracellularC]

110. t_Menaquinone 8
   Menaquinone 8 [boundary] <=> Menaquinone 8 [cytosol]

111. NADH dehydrogenase (menaquinone-8 & 3 protons) (periplasm), EC 1.6.5.3
   NADH [cytosol] + 4 H+ [cytosol] + Menaquinone 8 [cytosol] => NAD [cytosol] + Menaquinol 8 [cytosol] + 3 H+ [extracellularC]

112. NADH dehydrogenase (menaquinone-8 & 2 protons), EC 1.6.5.3
   NADH [cytosol] + 3 H+ [cytosol] + Menaquinone 8 [cytosol] => NAD [cytosol] + Menaquinol 8 [cytosol] + 2 H+ [extracellularC]

113. t_Ubiquinone-8
   Ubiquinone-8 [boundary] <=> Ubiquinone-8 [cytosol]

114. t_2-Oxobutyrate
   2-Oxobutyrate [boundary] <=> 2-Oxobutyrate [cytosol]

115. t_Neu5Ac
   Neu5Ac [boundary] <=> Neu5Ac [cytosol]

116. t_Glycerol-3-phosphate
   Glycerol-3-phosphate [boundary] <=> Glycerol-3-phosphate [cytosol]

117. t_H+
   H+ [boundary] <=> H+ [cytosol]

118. t_Nicotinamide ribonucleotide
   Nicotinamide ribonucleotide [boundary] <=> Nicotinamide ribonucleotide [cytosol]

119. t_PAN
   PAN [boundary] <=> PAN [cytosol]

120. t_Pyridoxal phosphate
   Pyridoxal phosphate [boundary] <=> Pyridoxal phosphate [cytosol]

121. t_Zn2+
   Zn2+ [boundary] <=> Zn2+ [cytosol]

122. t_meso-2,6-Diaminopimelate
   meso-2,6-Diaminopimelate [boundary] <=> meso-2,6-Diaminopimelate [cytosol]

123. t_L-Serine
   L-Serine [boundary] <=> L-Serine [cytosol]

124. t_D-Fructose
   D-Fructose [boundary] <=> D-Fructose [cytosol]

125. t_D-Mannose
   D-Mannose [boundary] <=> D-Mannose [cytosol]

126. t_L-Rhamnose
   L-Rhamnose [boundary] <=> L-Rhamnose [cytosol]

127. t_beta D-Galactose
   beta D-Galactose [boundary] <=> beta D-Galactose [cytosol]

128. t_Starch
   Starch [boundary] <=> Starch [cytosol]

129. t_octanoate
   octanoate [boundary] <=> octanoate [cytosol]

130. t_Melibiose
   Melibiose [boundary] <=> Melibiose [cytosol]

131. t_Amylose
   Amylose [boundary] <=> Amylose [cytosol]

132. t_Raffinose_Melitose
   Melitose [boundary] <=> Melitose [cytosol]

133. t_Isovaleric_acid
   Isovaleric acid [boundary] <=> Isovaleric acid [cytosol]

134. t_H2O2
   H2O2 [boundary] <=> H2O2 [cytosol]

135. NADH dehydrogenase (ubiquinone-8 & 3 protons) (periplasm), EC 1.6.5.3
   NADH [cytosol] + 4 H+ [cytosol] + Ubiquinone-8 [cytosol] => NAD [cytosol] + Ubiquinol-8 [cytosol] + 3 H+ [extracellularC]

136. NADH:ubiquinone oxidoreductase, EC 1.6.5.3, 1.6.99.3
   QH2 [cytosol] => Q [cytosol] + 2 H+ [extracellularC]

137. NADH dehydrogenase (ubiquinone-8 & 4 protons), EC 1.6.5.3
   NADH [cytosol] + 5 H+ [cytosol] + Ubiquinone-8 [cytosol] => NAD [cytosol] + Ubiquinol-8 [cytosol] + 4 H+ [extracellularC]

138. NADH dehydrogenase (methylmenaquinone-7 & 4 protons), EC 1.6.5.3
   NADH [cytosol] + 5 H+ [cytosol] + methylmenaquinone 7 [cytosol] => NAD [cytosol] + methymenaquinol 7 [cytosol] + 4 H+ [extracellularC]

139. NADH dehydrogenase (ubiquinone-8 & 3.5 protons), EC 1.6.5.3
   NADH [cytosol] + 4.5 H+ [cytosol] + Ubiquinone-8 [cytosol] => NAD [cytosol] + Ubiquinol-8 [cytosol] + 3.5 H+ [extracellularC]

140. t_Sulfite
   Sulfite [boundary] <=> Sulfite [cytosol]

141. t_Nitrogen
   N2 [boundary] <=> N2 [cytosol]